EMBL GEMs Planctomicrobium piriforme DSM 26348: Aromatic Acid Breakdown
Organism: Planctomicrobium piriforme DSM 26348
3 reactions and 1 gene.
The model file names no subsystems; reactions are grouped by the subsystem or pathway that their identifiers have in BiGG, VMH, KEGG or MetaCyc, so a group may be only a fragment of its pathway.

- H+ [periplasm] + 3 Hydroxyphenylacetic acid [periplasm] => H+ [cytosol] + 3 Hydroxyphenylacetic acid [cytosol]. HPA permease, no gene assigned.
- H+ + NADH + O2 + 3 Hydroxyphenylacetic acid => H2O + NAD+ + 3-4-Dihydroxyphenylacetate in the cytosol. HPA monooxygenase (EC 1.14.14.9), no gene assigned.
- Phenylacetic acid [extracellular space] <=> Phenylacetic acid [periplasm]. Phenylacetic acid transport via outer membrane porin, encoded by WP_092055298.1.